Organism: Mycobacterium sinensis. Proteins placed by automatic annotation (unreviewed entries).

Member: phosphoenolpyruvate guanylyltransferase (EC 2.7.7.105). Genes: fbiD (JDM601_2686, F5YYD3)
  phosphoenolpyruvate + GTP + H(+) = enolpyruvoyl-2-diphospho-5'-guanosine + diphosphate [RHEA:30519]

Pathway: coenzyme F420 biosynthesis (cofactor biosynthesis) in Mycobacterium sinensis.
